Pathway: Amino sugar and nucleotide sugar metabolism - Catalinimonas niigatensis
KEGG pathway cnq00520
Organism: Catalinimonas niigatensis (Prokaryotes > Bacteria > Bacteroidota > Catalinimonas)
The steps and any description are KEGG's general ones. This genome's genes are matched to them by orthology.
Only part of this genome's gene assignments is listed here.
Class: Metabolism > Glycan biosynthesis and metabolism

UDP-Glc biosynthesis, Glc => UDP-Glc (module M00549, complete in this genome):
1) alpha-D-Glucose => alpha-D-Glucose 6-phosphate. Polyphosphate + alpha-D-Glucose <=> Polyphosphate + alpha-D-Glucose 6-phosphate (R02189, EC 2.7.1.63). Catalysed by polyphosphate glucokinase: PZB72_19305.
2) alpha-D-Glucose 6-phosphate <=> D-Glucose 1-phosphate. Reaction R00959.
3) D-Glucose 1-phosphate <=> UDP-glucose. UTP + D-Glucose 1-phosphate <=> Diphosphate + UDP-glucose (R00289, EC 2.7.7.9). Catalysed by UTP--glucose-1-phosphate uridylyltransferase: galU (PZB72_15380).

UDP-MurNAc biosynthesis, Fru-6P => UDP-MurNAc (module M00995, partly present):
1) D-Fructose 6-phosphate => D-Glucosamine 6-phosphate. L-Glutamine + D-Fructose 6-phosphate <=> L-Glutamate + D-Glucosamine 6-phosphate (R00768, EC 2.6.1.16). Catalysed by glutamine---fructose-6-phosphate transaminase (isomerizing): glmS (PZB72_20190).
2) D-Glucosamine 6-phosphate <=> alpha-D-Glucosamine 1-phosphate. Reaction R02060.
3) alpha-D-Glucosamine 1-phosphate => N-Acetyl-alpha-D-glucosamine 1-phosphate. Reaction R05332.
4) N-Acetyl-alpha-D-glucosamine 1-phosphate => UDP-N-acetyl-alpha-D-glucosamine. Reaction R00416.
5) UDP-N-acetyl-alpha-D-glucosamine => UDP-N-acetyl-3-(1-carboxyvinyl)-D-glucosamine. Phosphoenolpyruvate + UDP-N-acetyl-alpha-D-glucosamine <=> UDP-N-acetyl-3-(1-carboxyvinyl)-D-glucosamine + Orthophosphate (R00660, EC 2.5.1.7). Catalysed by UDP-N-acetylglucosamine 1-carboxyvinyltransferase: murA (PZB72_13380).
6) UDP-N-acetyl-3-(1-carboxyvinyl)-D-glucosamine => UDP-N-acetylmuramate. UDP-N-acetylmuramate + NAD+ <=> UDP-N-acetyl-3-(1-carboxyvinyl)-D-glucosamine + NADH + H+ (R03191, EC 1.3.1.98). Catalysed by UDP-N-acetylmuramate dehydrogenase: murB (PZB72_20365). Alternatively: UDP-N-acetylmuramate + NADP+ <=> UDP-N-acetyl-3-(1-carboxyvinyl)-D-glucosamine + NADPH + H+ (R03192, EC 1.3.1.98). Catalysed by UDP-N-acetylmuramate dehydrogenase: murB.

Further reactions:
- D-Mannose 6-phosphate <=> D-Mannose 1-phosphate (R01818, EC 5.4.2.8). Catalysed by phosphomannomutase: glmM (PZB72_15855).
- UDP-glucuronate <=> UDP-D-galacturonate (R01385, EC 5.1.3.6). Catalysed by UDP-glucuronate 4-epimerase: PZB72_13065.
- Chitobiose => N-Acetyl-D-glucosamine. Chitobiose + H2O <=> 2 N-Acetyl-D-glucosamine (R00022, EC 3.2.1.52). Catalysed by hexosaminidase: PZB72_15285.
- N-Acetylmuramic acid 6-phosphate <=> N-Acetyl-D-glucosamine 6-phosphate. (R)-Lactate + N-Acetyl-D-glucosamine 6-phosphate <=> N-Acetylmuramic acid 6-phosphate + H2O (R08555, EC 4.2.1.126). Catalysed by N-acetylmuramic acid 6-phosphate etherase: murQ (PZB72_22305).
- alpha-D-Glucose 6-phosphate <=> beta-D-Fructose 6-phosphate (R02740, EC 5.3.1.9). Catalysed by glucose-6-phosphate isomerase: pgi (PZB72_13570).
- alpha-D-Glucose 6-phosphate <=> D-Fructose 6-phosphate (R13199, EC 5.3.1.9). Catalysed by glucose-6-phosphate isomerase: pgi.
- D-Glucose 1-phosphate <=> CDP-glucose. CTP + D-Glucose 1-phosphate <=> Diphosphate + CDP-glucose (R00956, EC 2.7.7.33). Catalysed by glucose-1-phosphate cytidylyltransferase: rfbF (PZB72_07560).
- D-Fructose => D-Fructose 6-phosphate. ATP + D-Fructose <=> ADP + D-Fructose 6-phosphate (R00760, EC 2.7.1.4). Catalysed by fructokinase: PZB72_02310.

Modules complete in this genome:
- UDP-Glc biosynthesis, Glc => UDP-Glc (M00549)
- UDP-GlcA/GalA biosynthesis, UDP-Glc => UDP-GlcA => UDP-GalA (M00999)
- GDP-Man biosynthesis, Fru-6P => GDP-Man (M01000)
